# Cell cycle organisation > DNA replication > preinitiation > origin recognition complex > component ORC3

Organism: Coffea canephora
Source: MapMan bin assignment (PLAZA 5.0)

Genes assigned to this bin (1):
- Cc10_g10830

Identifier: 13.2.1.1.3
Parent bin: Cell cycle organisation > DNA replication > preinitiation > origin recognition complex
